DIMBOA-glucoside biosynthesis

Organism: Zea mays CML333
Source: MaizeGDB_E2P2_CML333 E2P2 pathway table (computationally predicted pathway/genome database)

Identifier: PWY-6950
Synonyms: DIMBOA biosynthesis
Pathway class: Phytoalexin Biosynthesis
Linked pathways: DIMBOA-β-D-glucoside -> S-adenosyl-L-methionine + DIMBOA-β-D-glucoside => H+ + HMDBOA-Glc + S-adenosyl-L-homocysteine; DIBOA-glucoside biosynthesis
Expected taxonomic range: Magnoliopsida
Expected taxonomic range: Magnoliopsida
References: PMID 18192444, 12359519, 19577780, 10804466, 12239364

Summary (from the reference record of this pathway):
General Background Benzoxazinoids were identified in the early 1960s as secondary metabolites of the grasses (including the major agricultural crops maize (Zea mays), wheat (Triticum aestivum), and rye (Secale cereale)) that function as natural pesticides and exhibit allelopathic properties [PMID 10804466]. Benzoxazinoids are synthesized in two subfamilies of the Poaceae and sporadically in single species of the dicots [PMID 19577780]. They play an important role in defense against pests such as insects, pathogenic fungi and bacteria. The most common benzoxazinoids are DIBOA and DIMBOA. Since the aglycone benzoxazinoids are autotoxic, they are stored in glucosylated forms that have reduced chemical reactivity [PMID 10804466]. The glucosides are stored in the vacuoles [PMID 12239364]. This allows the plants to store the toxic compounds in anticipation of pathogen attacks, prompting the suggestion to name these compounds "phytoanticipins". For the sythesis of DIBOA-β-D-glucoside, please see DIBOA-glucoside biosynthesis. About This Pathway While DIBOA is the main benzoxazinoid in some plants, including barley, in most other benzoxazinoid-producing plants, such as maize, DIBOA-β-D-glucoside is further converted to DIMBOA-β-D-glucoside [PMID 19577780] by a two-step hydroxylation/methylation at position C7, catalyzed by Bx6 and Bx7, respectively [PMID 18192444]. In addition, DIMBOA-β-D-glucoside has been reported to be further methylated in maize into HMDBOA-glucoside [PMID 12359519]. HMDBOA-glucoside is relatively lipophilic amongst benzoxazinoid glucosides, a property that may affect its absorption by pathogens at the site of interaction [PMID 12359519]. A number of defense reaction elicitors (chitin and chitosan fragments, heavy metal ions such as copper and jasmonic acid) have been shown to lead to the production of HDMBOA-glucoside in wheat, maize and Job's Tears plants [PMID 11314951, 12359519].

Reaction steps:
1. DIBOA-β-D-glucoside + dioxygen + 2-oxoglutarate => TRIBOA-β-D-glucoside + succinate + CO2 (EC 1.14.11.59; RXN-6685)
   no enzyme is linked to this step in the database
2. S-adenosyl-L-methionine + TRIBOA-β-D-glucoside => DIMBOA-β-D-glucoside + S-adenosyl-L-homocysteine + H+ (EC 2.1.1.241; RXN-6687)
   enzyme: 2,4,7-trihydroxy-1,4-benzoxazin-3-one-glucoside 7-O-methyltransferase, encoded by Zm00026ab171220, Zm00026ab171230, Zm00026ab171990

Genes (3): Zm00026ab171220, Zm00026ab171230, Zm00026ab171990
